A KEGG organism pathway
Organism: Staphylococcus kloosii (Prokaryotes > Bacteria > Bacilli > Staphylococcus)
The steps and any description are KEGG's general ones. This genome's genes are matched to them by orthology.

## Reactions
* L-Tyrosine => L-Tyrosyl-tRNA(Tyr). ATP + L-Tyrosine + tRNA(Tyr) <=> AMP + Diphosphate + L-Tyrosyl-tRNA(Tyr) (R02918, EC 6.1.1.1). Catalysed by tyrosyl-tRNA synthetase: C7J89_07265.
* L-Alanine => L-Alanyl-tRNA. ATP + L-Alanine + tRNA(Ala) <=> AMP + Diphosphate + L-Alanyl-tRNA (R03038, EC 6.1.1.7). Catalysed by alanyl-tRNA synthetase: C7J89_07810.
* L-Arginine => L-Arginyl-tRNA(Arg). ATP + L-Arginine + tRNA(Arg) <=> AMP + Diphosphate + L-Arginyl-tRNA(Arg) (R03646, EC 6.1.1.19). Catalysed by arginyl-tRNA synthetase: C7J89_12420.
* L-Asparagine => L-Asparaginyl-tRNA(Asn). ATP + L-Asparagine + tRNA(Asn) <=> AMP + Diphosphate + L-Asparaginyl-tRNA(Asn) (R03648, EC 6.1.1.22). Catalysed by asparaginyl-tRNA synthetase: asnC (C7J89_08550).
* L-Asparaginyl-tRNA(Asn) => L-Aspartyl-tRNA(Asn). L-Asparaginyl-tRNA(Asn) + L-Glutamate + Orthophosphate + ADP <=> L-Aspartyl-tRNA(Asn) + L-Glutamine + ATP + H2O (R04212, EC 6.3.5.6). Catalysed by aspartyl-tRNA(Asn)/glutamyl-tRNA(Gln) amidotransferase subunit A: gatA (C7J89_05985); aspartyl-tRNA(Asn)/glutamyl-tRNA(Gln) amidotransferase subunit B: C7J89_05990; aspartyl-tRNA(Asn)/glutamyl-tRNA(Gln) amidotransferase subunit C: C7J89_05980.
* L-Cysteine => L-Cysteinyl-tRNA(Cys). ATP + L-Cysteine + tRNA(Cys) <=> AMP + Diphosphate + L-Cysteinyl-tRNA(Cys) (R03650, EC 6.1.1.16). Catalysed by cysteinyl-tRNA synthetase: C7J89_13010.
* L-Glutamate => L-Glutamyl-tRNA(Gln). ATP + L-Glutamate + tRNA(Gln) <=> AMP + Diphosphate + L-Glutamyl-tRNA(Gln) (R03651, EC 6.1.1.24). Catalysed by nondiscriminating glutamyl-tRNA synthetase: C7J89_13020.
* Glutaminyl-tRNA => L-Glutamyl-tRNA(Gln). Glutaminyl-tRNA + L-Glutamate + Orthophosphate + ADP <=> L-Glutamyl-tRNA(Gln) + L-Glutamine + ATP + H2O (R03905, EC 6.3.5.7). Catalysed by aspartyl-tRNA(Asn)/glutamyl-tRNA(Gln) amidotransferase subunit A: gatA; aspartyl-tRNA(Asn)/glutamyl-tRNA(Gln) amidotransferase subunit B: C7J89_05990; aspartyl-tRNA(Asn)/glutamyl-tRNA(Gln) amidotransferase subunit C: C7J89_05980.
* Glycine => Glycyl-tRNA(Gly). ATP + Glycine + tRNA(Gly) <=> AMP + Diphosphate + Glycyl-tRNA(Gly) (R03654, EC 6.1.1.14). Catalysed by glycyl-tRNA synthetase: C7J89_08050.
* L-Histidine => L-Histidyl-tRNA(His). ATP + L-Histidine + tRNA(His) <=> AMP + Diphosphate + L-Histidyl-tRNA(His) (R03655, EC 6.1.1.21). Catalysed by histidyl-tRNA synthetase: C7J89_07740.
* L-Isoleucine => L-Isoleucyl-tRNA(Ile). ATP + L-Isoleucine + tRNA(Ile) <=> AMP + Diphosphate + L-Isoleucyl-tRNA(Ile) (R03656, EC 6.1.1.5). Catalysed by isoleucyl-tRNA synthetase: C7J89_09870.
* L-Leucine => L-Leucyl-tRNA. ATP + L-Leucine + tRNA(Leu) <=> AMP + Diphosphate + L-Leucyl-tRNA (R03657, EC 6.1.1.4). Catalysed by leucyl-tRNA synthetase: C7J89_07130.
* L-Lysine => L-Lysyl-tRNA. ATP + L-Lysine + tRNA(Lys) <=> AMP + Diphosphate + L-Lysyl-tRNA (R03658, EC 6.1.1.6). Catalysed by lysyl-tRNA synthetase, class II: lysS (C7J89_00065).
* L-Methionine => L-Methionyl-tRNA. ATP + L-Methionine + tRNA(Met) <=> AMP + Diphosphate + L-Methionyl-tRNA (R03659, EC 6.1.1.10). Catalysed by methionyl-tRNA synthetase: C7J89_00205.
* L-Methionyl-tRNA + 10-Formyltetrahydrofolate <=> Tetrahydrofolate + N-Formylmethionyl-tRNA (R03940, EC 2.1.2.9). Catalysed by methionyl-tRNA formyltransferase: C7J89_09755.
* L-Phenylalanine => L-Phenylalanyl-tRNA(Phe). ATP + L-Phenylalanine + tRNA(Phe) <=> AMP + Diphosphate + L-Phenylalanyl-tRNA(Phe) (R03660, EC 6.1.1.20). Catalysed by phenylalanyl-tRNA synthetase alpha chain: C7J89_10075; phenylalanyl-tRNA synthetase beta chain: C7J89_10070.
* L-Proline => L-Prolyl-tRNA(Pro). ATP + L-Proline + tRNA(Pro) <=> AMP + Diphosphate + L-Prolyl-tRNA(Pro) (R03661, EC 6.1.1.15). Catalysed by prolyl-tRNA synthetase: C7J89_09485.
* L-Serine => L-Seryl-tRNA(Ser). ATP + L-Serine + tRNA(Ser) <=> AMP + Diphosphate + L-Seryl-tRNA(Ser) (R03662, EC 6.1.1.11). Catalysed by seryl-tRNA synthetase: C7J89_01515.
* L-Threonine => L-Threonyl-tRNA(Thr). ATP + L-Threonine + tRNA(Thr) <=> AMP + Diphosphate + L-Threonyl-tRNA(Thr) (R03663, EC 6.1.1.3). Catalysed by threonyl-tRNA synthetase: C7J89_07505.
* L-Tryptophan => L-Tryptophanyl-tRNA(Trp). ATP + L-Tryptophan + tRNA(Trp) <=> AMP + Diphosphate + L-Tryptophanyl-tRNA(Trp) (R03664, EC 6.1.1.2). Catalysed by tryptophanyl-tRNA synthetase: trpS (C7J89_11030).
* L-Valine => L-Valyl-tRNA(Val). ATP + L-Valine + tRNA(Val) <=> AMP + Diphosphate + L-Valyl-tRNA(Val) (R03665, EC 6.1.1.9). Catalysed by valyl-tRNA synthetase: C7J89_07595.
* L-Aspartate => L-Aspartyl-tRNA(Asp). tRNA(Asp) + L-Aspartate + ATP <=> L-Aspartyl-tRNA(Asp) + Diphosphate + AMP (R05577, EC 6.1.1.12). Catalysed by aspartyl-tRNA synthetase: C7J89_07745.
* L-Glutamate => L-Glutamyl-tRNA(Glu). tRNA(Glu) + L-Glutamate + ATP <=> L-Glutamyl-tRNA(Glu) + Diphosphate + AMP (R05578, EC 6.1.1.24). Catalysed by nondiscriminating glutamyl-tRNA synthetase: C7J89_13020.
* L-Serine => L-Seryl-tRNA(Sec). ATP + L-Serine + tRNA(Sec) <=> AMP + Diphosphate + L-Seryl-tRNA(Sec) (R08218, EC 6.1.1.11). Catalysed by seryl-tRNA synthetase: C7J89_01515.

## Other genes on the map
* C7J89_00020: tRNA-Ala [K14218]
* C7J89_06190: tRNA-Ala [K14218]
* C7J89_06245: tRNA-Ala [K14218]
* C7J89_00030: tRNA-Arg [K14219]
* C7J89_06235: tRNA-Arg [K14219]
* C7J89_10000: tRNA-Arg [K14219]
* C7J89_11640: tRNA-Arg [K14219]
* C7J89_05130: tRNA-Asn [K14220]
* C7J89_06825: tRNA-Asn [K14220]
* C7J89_10855: tRNA-Asn [K14220]
* C7J89_01580: tRNA-Asp [K14221]
* C7J89_06275: tRNA-Asp [K14221]
* C7J89_06805: tRNA-Asp [K14221]
* C7J89_06310: tRNA-Cys [K14222]
* C7J89_05150: tRNA-Gln [K14223]
* C7J89_06305: tRNA-Gln [K14223]
* C7J89_01575: tRNA-Glu [K14224]
* C7J89_05135: tRNA-Glu [K14224]
* C7J89_06830: tRNA-Glu [K14224]
* C7J89_00040: tRNA-Gly [K14225]
* C7J89_05640: tRNA-Gly [K14225]
* C7J89_06225: tRNA-Gly [K14225]
* C7J89_06820: tRNA-Gly [K14225]
* C7J89_06300: tRNA-His [K14226]
* C7J89_06815: tRNA-His [K14226]
* C7J89_06185: tRNA-Ile [K14227]
* C7J89_13085: tRNA-Ile [K14227]
* C7J89_00035: tRNA-Leu [K14228]
* C7J89_05635: tRNA-Leu [K14228]
* C7J89_06220: tRNA-Leu [K14228]
* C7J89_06230: tRNA-Leu [K14228]
* C7J89_06315: tRNA-Leu [K14228]
* C7J89_00045: tRNA-Lys [K14229]
* C7J89_05155: tRNA-Lys [K14229]
* C7J89_06215: tRNA-Lys [K14229]
* C7J89_06250: tRNA-Met [K14230]
* C7J89_06255: tRNA-Met [K14230]
* C7J89_06270: tRNA-Met [K14230]
* C7J89_06800: tRNA-Met [K14230]
* C7J89_06280: tRNA-Phe [K14231]
* C7J89_06810: tRNA-Phe [K14231]
* C7J89_00025: tRNA-Pro [K14232]
* C7J89_06240: tRNA-Pro [K14232]
* C7J89_00310: tRNA-Ser [K14233]
* C7J89_06260: tRNA-Ser [K14233]
* C7J89_06265: tRNA-Ser [K14233]
* C7J89_06835: tRNA-Ser [K14233]
* C7J89_10850: tRNA-Ser [K14233]
* C7J89_00050: tRNA-Thr [K14234]
* C7J89_06210: tRNA-Thr [K14234]
* C7J89_06285: tRNA-Thr [K14234]
* C7J89_06295: tRNA-Trp [K14235]
* C7J89_05145: tRNA-Tyr [K14236]
* C7J89_06290: tRNA-Tyr [K14236]
* C7J89_00055: tRNA-Val [K14237]
* C7J89_05140: tRNA-Val [K14237]
* C7J89_06205: tRNA-Val [K14237]

The pathway described above: Aminoacyl-tRNA biosynthesis - Staphylococcus kloosii
KEGG pathway skl00970
Class: Genetic Information Processing > Translation
